Bacterial secretion system - Niveibacterium terrae
KEGG pathway ntb03070
Organism: Niveibacterium terrae (Prokaryotes > Bacteria > Betaproteobacteria > Niveibacterium)
The steps and any description are KEGG's general ones. This genome's genes are matched to them by orthology.
Only part of this genome's gene assignments is listed here.
Class: Environmental Information Processing > Membrane transport

## Genes
gspI (ACHFB9_15225): general secretion pathway protein I [K02458]
gspJ (ACHFB9_15220): general secretion pathway protein J [K02459]
gspK (ACHFB9_15215): general secretion pathway protein K [K02460]
gspL (ACHFB9_15210): general secretion pathway protein L [K02461]
gspM (ACHFB9_15205): general secretion pathway protein M [K02462]
secB (ACHFB9_13730): preprotein translocase subunit SecB [K03071]
secE (ACHFB9_02695): preprotein translocase subunit SecE [K03073]
secF (ACHFB9_06155): preprotein translocase subunit SecF [K03074]
secG (ACHFB9_08280): preprotein translocase subunit SecG [K03075]
secY (ACHFB9_02860): preprotein translocase subunit SecY [K03076]
ffh (ACHFB9_03535): signal recognition particle subunit SRP54 [K03106; EC 3.6.5.4]
ftsY (ACHFB9_02190): fused signal recognition particle receptor [K03110]
tatA (ACHFB9_13925): sec-independent protein translocase protein TatA [K03116]
tatB (ACHFB9_13920): sec-independent protein translocase protein TatB [K03117]
tatC (ACHFB9_13915): sec-independent protein translocase protein TatC [K03118]
yajC (ACHFB9_06165): preprotein translocase subunit YajC [K03210]
yidC (ACHFB9_00040): YidC/Oxa1 family membrane protein insertase [K03217]
